Organism: Homo sapiens

Components:
TBC1D8B (TBC1 domain family member 8B, UniProt Q0IIM8)
LRRC25 (Leucine-rich repeat-containing protein 25, UniProt Q8N386)

hu.MAP: huMAP3_05384.1
Evidence: machine learning method evidence used in automatic assertion (ECO:0008004)

Complex: Predicted complex LRRC25-TBC1D8B
Complex Portal accession: CPX-22538